A KEGG organism pathway
Organism: Ectopseudomonas oleovorans (Prokaryotes > Bacteria > other Gammaproteobacteria > Ectopseudomonas)
Derived from the reference map by orthology, which does not show that the pathway is active here.

[Interactions and regulation (reference wiring, genes placed by orthology)]
  Sulfate/Thiosulfate is linked to the complex of cysA + cysW1/cysW3 + cysU1/cysU3 + cysP1 (relation type not given).
  Orthophosphate is linked to the complex of pstB + pstA + pstC + pstS/BN5_1828 [pstS] (relation type not given).
  Nitrate/Nitrite/Cyanate is linked to the complex of nasD/cynD + nasE/cynB + nasF1/cynA (relation type not given).
  Orthophosphoric monoester is linked to the complex of phnC3/phnC1 + htxC/phnE1/phnE3 + phnD3/phnD1 (relation type not given).
  Alkanesulfonate is linked to the complex of ssuB + ssuC3 + ssuA3 (relation type not given).
  Fe3+ is linked to the complex of BN5_1118 [afuC] + BN5_0249 [afuB] + BN5_0248 [afuA] (relation type not given).
  Molybdate is linked to the complex of modC + modB + modA (relation type not given).
  L-Amino acid is linked to the complex of aapP + aapM + aapQ + aapJ (relation type not given).
  Lipoprotein is linked to the complex of lolD3/lolD1 + lolC/lolE/LolC_E (relation type not given).
  Putrescine is linked to the complex of potI + potG + potF3 group (potF3, potF7, potF1, potF5, BN5_0260 [potF], BN5_2860 [potF]) + potH (relation type not given).
  L-Arginine/L-Ornithine is linked to the complex of aotP + aotQ + aotM + aotJ (relation type not given).
  Lipopolysaccharide is linked to the complex of BN5_3509 [lptB] + lptG + lptF (relation type not given).
  Heme is linked to the complex of ccmA + ccmB + ccmC (relation type not given).
  Maltose/Maltodextrin is linked to gltK (relation type not given).
  Betaine/Choline/L-Proline is linked to the complex of proV + proW + proX3/proX5/proX1 (relation type not given).
  Galactose oligosaccharide/Cyclomaltodextrin/Maltodextrin is linked to gltK (relation type not given).
  L-Lysine/L-Arginine/L-Ornithine is linked to the complex of ABC.PA.P1 + ABC.PA.A + ABC.PA.P3 + ABC.PA.S (relation type not given).
  L-Valine/L-Leucine/L-Isoleucine is linked to the complex of livF + livG + livM + livH + livK/lbp (relation type not given).
  Melibiose/Raffinose/Isomaltotriose is linked to gltK (relation type not given).
  Mannitol/D-Sorbitol is linked to gltK (relation type not given).
  D-Methionine is linked to the complex of metN + metI + metQ (relation type not given).
  Urea is linked to the complex of BN5_0589 [urtE] + BN5_0590 [urtD] + BN5_0591 [urtC] + BN5_0592 [urtB] + BN5_0593 [urtA] (relation type not given).
  Sucrose/Maltose/alpha,alpha-Trehalose is linked to gltK (relation type not given).
  Dipeptide/Heme/5-Aminolevulinate is linked to the complex of dppF + dppD + dppC1 + dppB + ABC.PE.S/BN5_0718 [dppA]/BN5_0719 [dppA] (relation type not given).
  Cellobiose is linked to gltK (relation type not given).
  alpha-1,5-L-Arabinobiose/alpha-1,5-L-Arabinotriose/alpha-1,5-L-Arabinotetraose is linked to gltK (relation type not given).
  Chitobiose is linked to gltK (relation type not given).
  Phospholipid is linked to the complex of BN5_3504 [mlaF]/BN5_0291 [mlaF] + BN5_3503 [mlaE]/BN5_0292 [mlaE] + BN5_3501 [mlaC] + BN5_3502 [mlaD]/BN5_0290 [mlaD] + BN5_3500 [mlaB] (relation type not given).
  Vitamin B12 is linked to BN5_3635 [btuF] (relation type not given).
  Fe(III)hydroxamate is linked to the complex of fhuB + fhuC (relation type not given).
  D-Glucose/D-Mannose is linked to the complex of gltK + BN5_1349 [gtsC] + BN5_1348 [gtsB] + BN5_1347 [gtsA] (relation type not given).
  Adenosine/Inosine/Uridine is linked to the complex of BN5_0830 [bmpA]/BN5_3207 [bmpA] + BN5_0833 [nupC]/BN5_3205 [nupC] + BN5_3202 [nupA]/BN5_0835 [nupA] + BN5_3206 [nupB]/BN5_0834 [nupB] (relation type not given).
  Zinc cation is linked to the complex of znuC + znuB + znuA (relation type not given).
  AI-2/D-Ribose/D-Xylose is linked to BN5_0570 [rbsB] (relation type not given).
  Glycerol is linked to the complex of BN5_1724 [glpS] + BN5_1727 [glpQ] + BN5_1726 [glpP] + BN5_1729 [glpV] + BN5_1725 [glpT] (relation type not given).

[Genes]
  cysP1 (BN5_4158): Sulfate-binding protein [K02048]
  cysP3 (BN5_4183): Sulfate-binding protein [K23163]
  cysU1 (BN5_4157): Sulfate transport system permease protein cysT [K02046]
  cysU3 (BN5_4184): Sulfate transport system permease protein cysT [K02046]
  cysW1 (BN5_4156): putative sulfate transport system permease protein cysT [K02047]
  cysW3 (BN5_4185): Sulfate transport system permease protein cysW [K02047]
  cysA (BN5_4186): sulfate ABC transporter, ATP-binding protein CysA [K02045; EC 7.3.2.3]
  nasF1 (BN5_2114): Nitrate transporter periplasmic component [K15576]
  cynA (BN5_0439): ABC-type transporter periplasmic component protein [K15576]
  nasE (BN5_2115): Nitrate ABC transporter, inner membrane subunit [K15577]
  cynB (BN5_0440): ABC transporter inner membrane subunit protein [K15577]
  nasD (BN5_2116): nitrate ABC transporter, ATPase subunits C and D [K15578; EC 7.3.2.4]
  cynD (BN5_0441): ABC transporter/ATPase component protein [K15578; EC 7.3.2.4]
  ssuA3 (BN5_4163): putative aliphatic sulfonates-binding protein [K15553]
  ssuC3 (BN5_4161): putative aliphatic sulfonates transport permease protein ssuC [K15554]
  ssuB (BN5_4160): Aliphatic sulfonates import ATP-binding protein ssuB [K15555; EC 7.6.2.14]
  modA (BN5_4177): Molybdate-binding periplasmic protein [K02020]
  modB (BN5_4178): Molybdenum transport system permease protein modB [K02018]
  modC (BN5_4179): molybdenum transport ATP-binding protein [K02017; EC 7.3.2.5]
  BN5_0248: binding protein component of ABC iron transporter [K02012]
  BN5_0249: ferric transport system permease protein [K02011]
  BN5_1118: ABC transporter, ATP-binding protein [K02010; EC 7.2.2.7]
  BN5_0260: Putrescine-binding periplasmic protein [K11073]
  potF3 (BN5_0265): Putrescine transporter periplasmic protein [K11073]
  potF7 (BN5_3894): Spermidine/putrescine-binding periplasmic protein [K11073]
  potF1 (BN5_0076): extracellular solute-binding protein [K11073]
  BN5_2860: putative spermidine/putrescine transport system substrate-binding protein [K11073]
  potF5 (BN5_0266): putrescine transport system substrate-binding protein [K11073]
  potI (BN5_0269): Putrescine transport system permease protein potI [K11074]
  potH (BN5_0268): Putrescine transport system permease protein [K11075]
  potG (BN5_0267): putrescine ABC transporter, ATP-binding protein [K11076; EC 7.6.2.16]
  proX3 (BN5_0374): Substrate-binding region of ABC-type glycine betaine transport system [K02002]
  proX5 (BN5_0375): Substrate-binding region of ABC-type glycine betaine transport system [K02002]
  proX1 (BN5_0036): substrate-binding region of ABC-type glycine betaine transport system [K02002]
  proW (BN5_0376): glycine betaine/L-proline ABC transporter, permease [K02001]
  proV (BN5_0377): glycine betaine/L-proline transport ATP-binding protein [K02000; EC 7.6.2.9]
  gltK (BN5_1350): glucose ABC transporter, ATP-binding protein [K10112; EC 7.5.2.-]
  BN5_3501: toluene tolerance family protein [K07323]
  BN5_3502: hypothetical protein [K02067]
  BN5_0290: hypothetical protein [K02067]
  BN5_3503: hypothetical protein [K02066]
  BN5_0292: ABC permease [K02066]
  BN5_3500: anti-sigma-factor antagonist [K07122]
  BN5_3504: ABC transporter related [K02065]
  BN5_0291: ATP-binding protein of ABC transporter [K02065]
  BN5_0830: basic membrane lipoprotein [K07335]
  BN5_3207: Basic membrane protein A2 Immunodominant antigen P39 [K07335]
  BN5_3206: putative ABC transporter permease protein yufP [K23535]
  BN5_0834: inner membrane translocator [K23535]
  BN5_0833: ABC transporter, permease protein [K23536]
  BN5_3205: putative protein MG121 homolog [K23536]
  BN5_3202: simple sugar transport system ATP-binding protein [K23537]
  BN5_0835: ABC transporter, ATP-binding protein [K23537]
  BN5_1347: Uncharacterized ABC transporter extracellular-binding protein PH1214 [K17315]
  BN5_1348: binding-protein-dependent transport systems inner membrane component [K17316]
  BN5_1349: probable ABC transporter permease protein yurM [K17317]
  BN5_0570: periplasmic binding protein/LacI transcriptional regulator [K10439]
  BN5_1729: extracellular solute-binding protein [K17321]
  BN5_1726: binding-protein-dependent transport systems [K17322]
  BN5_1727: binding-protein-dependent transport systems [K17323]
  BN5_1724: ABC transporter related [K17324]
  BN5_1725: ABC transporter related [K17325]
  BN5_1828: Phosphate-binding protein pstS [K02040]
  pstS (BN5_0115): phosphate binding protein [K02040]
  pstC (BN5_0116): Phosphate transport system permease protein [K02037]
  pstA (BN5_0117): Phosphate transport system permease protein pstA [K02038]
  pstB (BN5_0118): phosphate ABC transporter, ATPase subunit [K02036; EC 7.3.2.1]
  phnD3 (BN5_1511): Phosphonates-binding periplasmic protein [K02044]
  phnD1 (BN5_1239): Phosphonates-binding periplasmic protein [K02044]
  htxC (BN5_1512): putative phosphite transport system permease protein htxC [K02042]
  phnE1 (BN5_1236): Phosphite transport system permease protein ptxC [K02042]
  phnE3 (BN5_1237): putative phosphonates transport system permease protein phnE [K02042]
  phnC3 (BN5_1510): Phosphonates import ATP-binding protein phnC [K02041; EC 7.3.2.2]
  phnC1 (BN5_1238): Methionine import ATP-binding protein metN [K02041; EC 7.3.2.2]
  aapJ (BN5_1006): putative amino-acid ABC transporter-binding protein [K09969]
  aapQ (BN5_1007): putative amino-acid ABC transporter permease protein [K09970]
  aapM (BN5_1008): L-amino acid transport system permease protein aapM [K09971]
  aapP (BN5_1009): putative ATP-binding component of a transport system [K09972; EC 7.4.2.1]
  aotJ (BN5_1485): arginine/ornithine binding protein [K10022]
  aotM (BN5_1487): Inner membrane amino-acid ABC transporter permease protein yecS [K10023]
  aotQ (BN5_1486): Inner membrane amino-acid ABC transporter permease protein yecS [K10024]
  aotP (BN5_1488): arginine/ornithine transport protein AotP [K10025; EC 7.4.2.1]
  ABC.PA.S (BN5_4079): Membrane-bound lytic murein transglycosylase F [K23055]
  ABC.PA.P1 (BN5_4080): Inner membrane amino-acid ABC transporter permease protein yecS [K23056]
  ABC.PA.P3 (BN5_4081): Octopine transport system permease protein occM [K23057]
  ABC.PA.A (BN5_4078): amino acid ABC transporter, ATP-binding protein [K23058; EC 7.4.2.1]
  livK (BN5_2987): branched-chain amino acid transport system substrate-binding protein [K01999]
  lbp (BN5_2997): Extracellular ligand-binding receptor [K01999]
  livH (BN5_2988): branched-chain amino acid transport system permease protein [K01997]
  livM (BN5_2989): High-affinity branched-chain amino acid transport system permease protein livM [K01998]
  livG (BN5_2990): branched-chain amino acid transport system ATP-binding protein [K01995]
  livF (BN5_2991): branched-chain amino acid transport system ATP-binding protein [K01996]
  metQ (BN5_4326): D-methionine-binding lipoprotein metQ [K02073]
  metI (BN5_4325): putative D-methionine transport system permease protein metI [K02072]
  metN (BN5_4324): Methionine import ATP-binding protein metN 1 [K02071]
  BN5_0593: ABC-type branched-chain amino acid transport systems periplasmic component-like protein [K11959]
  BN5_0592: inner-membrane translocator [K11960]
  BN5_0591: inner-membrane translocator [K11961]
  BN5_0590: ABC transporter related [K11962]
  BN5_0589: ABC transporter related [K11963]
  BN5_0718: extracellular solute-binding protein [K12368]
  BN5_0719: extracellular solute-binding protein [K12368]
  ABC.PE.S (BN5_4204): Heme-binding protein A [K12368]
  dppB (BN5_0717): alkaline phosphatase [K12369]
  dppC1 (BN5_0716): binding-protein-dependent transport systems inner membrane component [K12370]
  dppD (BN5_0715): oligopeptide/dipeptide ABC transporter, ATPase subunit [K12371]
  dppF (BN5_0714): dipeptide transport system ATP-binding protein [K12372]
  BN5_2221: ABC transporter, periplasmic substrate-binding protein [K13893]
  BN5_2222: peptide ABC transporter, periplasmic peptide-binding protein [K13893]
  BN5_2223: Inner membrane ABC transporter permease protein [K13894]
  dppC3 (BN5_2224): Oligopeptide transport system permease protein oppC [K13895]
  BN5_2225: peptide ABC transporter,putative ATP-binding protein [K13896]
  fhuB (BN5_0757): Ferrichrome transport system permease protein fhuB [K23228]
  fhuC (BN5_0756): ATP-binding component of hydroxymate-dependent iron transport [K10829; EC 7.2.2.16]
  BN5_3635: periplasmic binding protein [K06858]
  znuA (BN5_4319): High-affinity zinc uptake system protein znuA [K09815]
  znuB (BN5_4322): High-affinity zinc uptake system membrane protein znuB [K09816]
  znuC (BN5_4321): Spermidine/putrescine import ATP-binding protein potA [K09817; EC 7.2.2.20]
  lolC (BN5_1435): Lipoprotein-releasing system transmembrane protein lolC [K09808]
  lolE (BN5_1437): Lipoprotein-releasing system transmembrane protein lolC [K09808]
  LolC_E (BN5_0145): lipoprotein release ABC transporter permease [K09808]
  lolD3 (BN5_1436): Lipoprotein-releasing system ATP-binding protein lolD [K09810; EC 7.6.2.-]
  lolD1 (BN5_0146): lipoprotein releasing system, ATP-binding protein [K09810; EC 7.6.2.-]
  ccmD (BN5_2615): Heme exporter protein D [K02196]
  ccmC (BN5_2616): heme exporter protein CcmC [K02195]
  ccmB (BN5_2617): Heme exporter protein B [K02194]
  ccmA (BN5_2618): heme exporter protein CcmA [K02193; EC 7.6.2.5]
  lptF (BN5_3284): permease YjgP/YjgQ family protein [K07091]
  lptG (BN5_3283): permease YjgP/YjgQ family protein [K11720]
  BN5_3509: ABC transporter related [K06861; EC 7.5.2.5]
  ftsX (BN5_3987): Macrolide export ATP-binding/permease protein macB [K09811]
  ftsE (BN5_3988): Methionine import ATP-binding protein metN [K09812]
  msbA (BN5_0483): lipid A ABC transporter, ATP-binding/permease protein [K11085; EC 7.5.2.6]
  BN5_3053: ABC transporter, ATP-binding protein [K18893]
  hasD (BN5_1622): type I secretion system ATPase [K12536]

Name of this pathway: ABC transporters - Ectopseudomonas oleovorans
KEGG pathway ppse02010
Class: Environmental Information Processing > Membrane transport
